Nicotinate and nicotinamide metabolism - Thermoflexus hugenholtzii
KEGG pathway thug00760
Organism: Thermoflexus hugenholtzii (Prokaryotes > Bacteria > Chloroflexota > Thermoflexus)
Projected from a reference pathway through KEGG orthologs, so not all of it need apply to this organism.
Only part of this genome's gene assignments is listed here.
Class: Metabolism > Metabolism of cofactors and vitamins

Reactions
  Nicotinate D-ribonucleotide <=> Deamino-NAD+. ATP + Nicotinate D-ribonucleotide <=> Diphosphate + Deamino-NAD+ (R03005, EC 2.7.7.1, 2.7.7.18). Catalysed by nicotinate-nucleotide adenylyltransferase: nadD (KNN16_06855); nicotinamide-nucleotide adenylyltransferase: KNN16_01620.
  Nicotinate D-ribonucleotide => Nicotinate D-ribonucleoside. Nicotinate D-ribonucleotide + H2O <=> Nicotinate D-ribonucleoside + Orthophosphate (R03346, EC 3.1.3.5). Catalysed by 5'/3'-nucleotidase: surE (KNN16_13135); 2',3'-cyclic-nucleotide 2'-phosphodiesterase / 3'-nucleotidase / 5'-nucleotidase: KNN16_04495.
  Nicotinamide D-ribonucleotide <=> NAD+. ATP + Nicotinamide D-ribonucleotide <=> Diphosphate + NAD+ (R00137, EC 2.7.7.1, 2.7.7.18). Catalysed by nicotinate-nucleotide adenylyltransferase: nadD; nicotinamide-nucleotide adenylyltransferase: KNN16_01620.
  Nicotinamide D-ribonucleotide => Nicotinamide-beta-riboside. Nicotinamide D-ribonucleotide + H2O <=> Nicotinamide-beta-riboside + Orthophosphate (R02323, EC 3.1.3.5). Catalysed by 5'/3'-nucleotidase: surE; 2',3'-cyclic-nucleotide 2'-phosphodiesterase / 3'-nucleotidase / 5'-nucleotidase: KNN16_04495.
